Organism: Rugosibacter aromaticivorans Ca6, genome GCF_000934545.1 (Betaproteobacteria); 10 of 18 orthologous groups of one pathway present.

- GlpA, Glycerol-3-phosphate dehydrogenase (COG0578; EC 1.1.5.3): PG1C_RS07485 (WP_202634210.1, 503 aa)
- GpsA, Glycerol-3-phosphate dehydrogenase (COG0240; EC 1.1.1.94): PG1C_RS01835 (WP_202635745.1, 341 aa)
- LldD, Isopentenyl-diphosphate delta-isomerase (COG1304; EC 5.3.3.2): PG1C_RS09900 (WP_202634630.1, 365 aa)
- Dxr, 1-deoxy-D-xylulose 5-phosphate reductoisomerase (COG0743; EC 1.1.1.267): PG1C_RS06745 (WP_202636690.1, 393 aa)
- IspA, Geranylgeranyl pyrophosphate synthase (COG0142; EC 2.5.1.10): PG1C_RS03935 (WP_202636111.1, 294 aa), PG1C_RS04145 (WP_284431807.1, 309 aa)
- IspD, 2-C-methyl-D-erythritol 4-phosphate cytidylyltransferase (COG1211; EC 2.7.7.60): PG1C_RS04760 (WP_202636256.1, 249 aa)
- IspE, 4-diphosphocytidyl-2-C-methyl-D-erythritol 2-phosphate synthase (COG1947; EC 2.7.1.148): PG1C_RS01735 (WP_237218248.1, 285 aa)
- IspF, 2-C-methyl-D-erythritol 2,4-cyclodiphosphate synthase (COG0245; EC 4.6.1.12): PG1C_RS04765 (WP_202636257.1, 162 aa)
- IspG, 4-hydroxy-3-methylbut-2-enyl diphosphate synthase IspG/GcpE (COG0821; EC 1.17.7.1;EC 1.17.7.3): PG1C_RS12175 (WP_202635020.1, 412 aa)
- IspH, 4-Hydroxy-3-methylbut-2-enyl diphosphate reductase IspH (COG0761; EC 1.17.7.4): PG1C_RS13770 (WP_202635292.1, 323 aa)
Not found in this genome: DAK1 (COG2376), GldA (COG0371), PksG (COG3425), HMG1 (COG1257), ERG12 (COG1577), ERG8 (COG3890), MVD1 (COG3407), Idi (COG1443)

Pathway or system: Isoprenoid biosynthesis.
